Protein export - Lysinibacillus macroides
KEGG pathway lmac03060
Organism: Lysinibacillus macroides (Prokaryotes > Bacteria > Bacilli > Lysinibacillus)
Genes are placed on KEGG's reference pathway by orthology. The organism may not use every step.
Class: Genetic Information Processing > Folding, sorting and degradation

Genes
secY (I6G82_19895): preprotein translocase subunit SecY [K03076]
secE (I6G82_19690): preprotein translocase subunit SecE [K03073]
secG (I6G82_00765): preprotein translocase subunit SecG [K03075]
secDF (I6G82_03995): protein translocase subunit SecDF [K12257]
yajC (I6G82_03975): preprotein translocase subunit YajC [K03210]
yidC (I6G82_05100): membrane protein insertase YidC [K03217]
yidC (I6G82_18850): membrane protein insertase YidC [K03217]
yidC (I6G82_21635): membrane protein insertase YidC [K03217]
secA (I6G82_14940): preprotein translocase subunit SecA [K03070; EC 7.4.2.8]
secA2 (I6G82_15155): accessory Sec system translocase SecA2 [K03070; EC 7.4.2.8]
ffh (I6G82_13475): signal recognition particle protein [K03106; EC 3.6.5.4]
ffs (I6G82_18560): signal recognition particle sRNA large type [K01983]
ftsY (I6G82_13485): signal recognition particle-docking protein FtsY [K03110]
arsA (I6G82_20370): arsenical pump-driving ATPase [K01551; EC 7.3.2.7, 7.3.-.-]
tatA (I6G82_17650): twin-arginine translocase TatA/TatE family subunit [K03116]
tatA (I6G82_21905): twin-arginine translocase TatA/TatE family subunit [K03116]
tatC (I6G82_17655): twin-arginine translocase subunit TatC [K03118]
tatC (I6G82_21910): twin-arginine translocase subunit TatC [K03118]
lepB (I6G82_06535): signal peptidase I [K03100; EC 3.4.21.89]
lepB (I6G82_13445): signal peptidase I [K03100; EC 3.4.21.89]
lspA (I6G82_13755): signal peptidase II [K03101; EC 3.4.23.36]
